Thiamine diphosphate biosynthesis in Planotetraspora mira

Class: Cofactor biosynthesis. Proteins placed by automatic annotation (unreviewed entries).

Sub-pathway: 4-amino-2-methyl-5-diphosphomethylpyrimidine from 5-amino-1-(5-phospho-D-ribosyl)imidazole
Step 2 of 3: hydroxymethylpyrimidine kinase (EC 2.7.1.49); phosphooxymethylpyrimidine kinase (EC 2.7.4.7). Genes: thiD (Pmi06nite_51160, A0A8J3TT50)
  4-amino-5-hydroxymethyl-2-methylpyrimidine + ATP = 4-amino-2-methyl-5-(phosphooxymethyl)pyrimidine + ADP + H(+) [RHEA:23096]
  4-amino-2-methyl-5-(phosphooxymethyl)pyrimidine + ATP = 4-amino-2-methyl-5-(diphosphooxymethyl)pyrimidine + ADP [RHEA:19893]

Sub-pathway: thiamine phosphate from 4-amino-2-methyl-5-diphosphomethylpyrimidine and 4-methyl-5-(2-phosphoethyl)-thiazole
Step 1 of 1: thiamine phosphate synthase (EC 2.5.1.3). Genes: thiE (Pmi06nite_02370, A0A8J3X3S6)
  2-(2-carboxy-4-methylthiazol-5-yl)ethyl phosphate + 4-amino-2-methyl-5-(diphosphooxymethyl)pyrimidine + 2 H(+) = thiamine phosphate + CO2 + diphosphate [RHEA:47848]
  2-[(2R,5Z)-2-carboxy-4-methylthiazol-5(2H)-ylidene]ethyl phosphate + 4-amino-2-methyl-5-(diphosphooxymethyl)pyrimidine + 2 H(+) = thiamine phosphate + CO2 + diphosphate [RHEA:47844]
  4-methyl-5-(2-phosphooxyethyl)-thiazole + 4-amino-2-methyl-5-(diphosphooxymethyl)pyrimidine + H(+) = thiamine phosphate + diphosphate [RHEA:22328]

Sub-pathway: thiamine diphosphate from thiamine phosphate
Step 1 of 1: thiamine-phosphate kinase (EC 2.7.4.16). Genes: thiL (Pmi06nite_51180, A0A8J3TSS8)
  thiamine phosphate + ATP = thiamine diphosphate + ADP [RHEA:15913]

Not placed at a step:
Member: glycine oxidase (EC 1.4.3.19). Genes: thiO_1 (Pmi06nite_02400, A0A8J3TGZ6)
  glycine + O2 + H2O = glyoxylate + H2O2 + NH4(+) [RHEA:11532]
Member: tRNA uracil 4-sulfurtransferase (EC 2.8.1.4). Genes: thiI (Pmi06nite_02570, A0A8J3TGP7)
  [ThiI sulfur-carrier protein]-S-sulfanyl-L-cysteine + a uridine in tRNA + 2 reduced [2Fe-2S]-[ferredoxin] + ATP + H(+) = [ThiI sulfur-carrier protein]-L-cysteine + a 4-thiouridine in tRNA + 2 oxidized [2Fe-2S]-[ferredoxin] + AMP + diphosphate [RHEA:24176]
  [ThiS sulfur-carrier protein]-C-terminal Gly-Gly-AMP + S-sulfanyl-L-cysteinyl-[cysteine desulfurase] + AH2 = [ThiS sulfur-carrier protein]-C-terminal-Gly-aminoethanethioate + L-cysteinyl-[cysteine desulfurase] + A + AMP + 2 H(+) [RHEA:43340]
Member: thiazole synthase (EC 2.8.1.10). Genes: thiG (Pmi06nite_02420, A0A8J3TGN5)
  [ThiS sulfur-carrier protein]-C-terminal-Gly-aminoethanethioate + 2-iminoacetate + 1-deoxy-D-xylulose 5-phosphate = [ThiS sulfur-carrier protein]-C-terminal Gly-Gly + 2-[(2R,5Z)-2-carboxy-4-methylthiazol-5(2H)-ylidene]ethyl phosphate + 2 H2O + H(+) [RHEA:26297]
Member: aminopyrimidine aminohydrolase (EC 3.5.99.2). Genes: Pmi06nite_16970 (A0A8J3TJD5)
  4-amino-5-aminomethyl-2-methylpyrimidine + H2O = 4-amino-5-hydroxymethyl-2-methylpyrimidine + NH4(+) [RHEA:31799]
  thiamine + H2O = 5-(2-hydroxyethyl)-4-methylthiazole + 4-amino-5-hydroxymethyl-2-methylpyrimidine + H(+) [RHEA:17509]
